# Solute transport > carrier-mediated transport > APC superfamily > AAAP family > amino acid transporter (ANT)

Organism: Chara braunii
Source: MapMan bin assignment (PLAZA 5.0)

Genes assigned to this bin (1):
- CBR_g57875

Identifier: 24.2.3.4.4
Parent bin: Solute transport > carrier-mediated transport > APC superfamily > AAAP family
